Organism: Rattus norvegicus (translated from human by orthology)
Evidence: text mining, prediction, high-throughput screens or automatic expansion of pathway diagrams; not curated as such by hand

Text-mined or predicted regulation:
- Transcription factors without a cited paper, each regulates transcription of [this gene product]: A0A8I5ZMQ8 [ENCODE-distal, PAZAR, DoRothEA confidence D]; A6IBW0, A6KID6, Cebpb, E2f6, Ep300, Fos, Fosl1, Gata2, Jun, Jund, Max, Myc, Rad21, Smc3, Spi1, Tal1 [ENCODE-distal]; A6IXY6 [ENCODE-proximal]; Egr1, Ets1, Foxa1, Gata3, Hnf4a, Tfap2c [PAZAR, DoRothEA confidence D]

Target: Rhbg
Identifier: Q68FT6
Protein name: Ammonium transporter Rh type B